Organism: Chenopodium quinoa
Source: MapMan bin assignment (MapMan store resource 546)

Genes assigned to this bin (4):
aur62030996-ra, aur62041817-ra, aur62039481-ra, aur62008206-ra

MapMan bin: Protein translocation > endoplasmic reticulum > co-translational insertion system > Sec61 subcomplex > subunit alpha
Identifier: 23.3.1.3.1
Parent bin: Protein translocation > endoplasmic reticulum > co-translational insertion system > Sec61 subcomplex
